Terpenoid backbone biosynthesis - Achromobacter deleyi
KEGG pathway ady00900
Organism: Achromobacter deleyi (Prokaryotes > Bacteria > Betaproteobacteria > Achromobacter)
The steps and any description are KEGG's general ones. This genome's genes are matched to them by orthology.
Class: Metabolism > Metabolism of terpenoids and polyketides

Terpenoids, also known as isoprenoids, are a large class of natural products consisting of isoprene (C5) units. There are two biosynthetic pathways, the mevalonate pathway and the non-mevalonate pathway or the MEP/DOXP pathway, for the terpenoid building blocks: isopentenyl diphosphate (IPP) and dimethylallyl diphosphate (DMAPP). The action of prenyltransferases then generates higher-order building blocks: geranyl diphosphate (GPP), farsenyl diphosphate (FPP), and geranylgeranyl diphosphate (GGPP), which are the precursors of monoterpenoids (C10), sesquiterpenoids (C15), and diterpenoids (C20), respectively. Condensation of these building blocks gives rise to the precursors of sterols (C30) and carotenoids (C40). The MEP/DOXP pathway is absent in higher animals and fungi, but in green plants the MEP/DOXP and mevalonate pathways co-exist in separate cellular compartments. The MEP/DOXP pathway, operating in the plastids, is responsible for the formation of essential oil monoterpenes and linalyl acetate, some sesquiterpenes, diterpenes, and carotenoids and phytol. The mevalonate pathway, operating in the cytosol, gives rise to triterpenes, sterols, and most sesquiterpenes.

## C5 isoprenoid biosynthesis, non-mevalonate pathway (module M00096, partly present)
(1) D-Glyceraldehyde 3-phosphate + Pyruvate <=> 1-Deoxy-D-xylulose 5-phosphate. Pyruvate + D-Glyceraldehyde 3-phosphate <=> 1-Deoxy-D-xylulose 5-phosphate + CO2 (R05636, EC 2.2.1.7). Catalysed by 1-deoxy-D-xylulose-5-phosphate synthase: dxs (HLG70_13915).
(2) 1-Deoxy-D-xylulose 5-phosphate => 2-C-Methyl-D-erythritol 4-phosphate. 2-C-Methyl-D-erythritol 4-phosphate + NADP+ <=> 1-Deoxy-D-xylulose 5-phosphate + NADPH + H+ (R05688, EC 1.1.1.267). Catalysed by 1-deoxy-D-xylulose-5-phosphate reductoisomerase: HLG70_09965.
(3) 2-C-Methyl-D-erythritol 4-phosphate => 4-(Cytidine 5'-diphospho)-2-C-methyl-D-erythritol. 2-C-Methyl-D-erythritol 4-phosphate + CTP <=> 4-(Cytidine 5'-diphospho)-2-C-methyl-D-erythritol + Diphosphate (R05633, EC 2.7.7.60). Catalysed by 2-C-methyl-D-erythritol 4-phosphate cytidylyltransferase: HLG70_15555.
(4) 4-(Cytidine 5'-diphospho)-2-C-methyl-D-erythritol => 2-Phospho-4-(cytidine 5'-diphospho)-2-C-methyl-D-erythritol. 4-(Cytidine 5'-diphospho)-2-C-methyl-D-erythritol + ATP <=> 2-Phospho-4-(cytidine 5'-diphospho)-2-C-methyl-D-erythritol + ADP (R05634, EC 2.7.1.148). Catalysed by 4-diphosphocytidyl-2-C-methyl-D-erythritol kinase: ispE (HLG70_26035).
(5) 2-Phospho-4-(cytidine 5'-diphospho)-2-C-methyl-D-erythritol => 2-C-Methyl-D-erythritol 2,4-cyclodiphosphate. 2-Phospho-4-(cytidine 5'-diphospho)-2-C-methyl-D-erythritol <=> 2-C-Methyl-D-erythritol 2,4-cyclodiphosphate + CMP (R05637, EC 4.6.1.12). Catalysed by 2-C-methyl-D-erythritol 2,4-cyclodiphosphate synthase: HLG70_15550.
(6) 2-C-Methyl-D-erythritol 2,4-cyclodiphosphate => 1-Hydroxy-2-methyl-2-butenyl 4-diphosphate. 2-C-Methyl-D-erythritol 2,4-cyclodiphosphate + 2 Reduced ferredoxin <=> 1-Hydroxy-2-methyl-2-butenyl 4-diphosphate + H2O + 2 Oxidized ferredoxin (R08689, EC 1.17.7.1). Catalysed by (E)-4-hydroxy-3-methylbut-2-enyl-diphosphate synthase: ispG (HLG70_12570). Alternatively: 1-Hydroxy-2-methyl-2-butenyl 4-diphosphate + H2O + Oxidized flavodoxin <=> 2-C-Methyl-D-erythritol 2,4-cyclodiphosphate + Reduced flavodoxin (R10859, EC 1.17.7.3). Catalysed by (E)-4-hydroxy-3-methylbut-2-enyl-diphosphate synthase: ispG.
(7) 1-Hydroxy-2-methyl-2-butenyl 4-diphosphate => Isopentenyl diphosphate. 1-Hydroxy-2-methyl-2-butenyl 4-diphosphate + 2 Reduced ferredoxin + 2 H+ <=> Isopentenyl diphosphate + 2 Oxidized ferredoxin + H2O (R05884, EC 1.17.7.4). Catalysed by 4-hydroxy-3-methylbut-2-en-1-yl diphosphate reductase: ispH (HLG70_14130).
(8) Isopentenyl diphosphate <=> Dimethylallyl diphosphate. Reaction R01123. No gene is listed for this step.

## C10-C20 isoprenoid biosynthesis, bacteria (module M00364, partly present)
(1) Dimethylallyl diphosphate + Isopentenyl diphosphate => Geranyl diphosphate. Dimethylallyl diphosphate + Isopentenyl diphosphate <=> Diphosphate + Geranyl diphosphate (R01658, EC 2.5.1.1). Catalysed by farnesyl diphosphate synthase: HLG70_13920.
(2) Geranyl diphosphate + Isopentenyl diphosphate => trans,trans-Farnesyl diphosphate. Geranyl diphosphate + Isopentenyl diphosphate <=> Diphosphate + trans,trans-Farnesyl diphosphate (R02003, EC 2.5.1.10). Catalysed by farnesyl diphosphate synthase: HLG70_13920.
(3) trans,trans-Farnesyl diphosphate + Isopentenyl diphosphate => Geranylgeranyl diphosphate. Reaction R02061. No gene is listed for this step.

## Further reactions
Acetyl-CoA <=> Acetoacetyl-CoA. 2 Acetyl-CoA <=> CoA + Acetoacetyl-CoA (R00238, EC 2.3.1.9). Catalysed by acetyl-CoA C-acetyltransferase: HLG70_21245, HLG70_01740, HLG70_02055, HLG70_04865, HLG70_11595.
(S)-3-Hydroxy-3-methylglutaryl-CoA <=> (R)-Mevalonate. (R)-Mevalonate + CoA + 2 NAD+ <=> (S)-3-Hydroxy-3-methylglutaryl-CoA + 2 NADH + 2 H+ (R02081, EC 1.1.1.88). Catalysed by hydroxymethylglutaryl-CoA reductase: HLG70_09220.
trans-Anhydromevalonate 5-phosphate => Isopentenyl phosphate. trans-Anhydromevalonate 5-phosphate <=> Isopentenyl phosphate + CO2 (R12895, EC 4.1.1.126). Catalysed by flavin prenyltransferase: HLG70_23805.
1-Hydroxy-2-methyl-2-butenyl 4-diphosphate => Dimethylallyl diphosphate. Dimethylallyl diphosphate + 2 Oxidized ferredoxin + H2O <=> 1-Hydroxy-2-methyl-2-butenyl 4-diphosphate + 2 Reduced ferredoxin + 2 H+ (R08210, EC 1.17.7.4). Catalysed by 4-hydroxy-3-methylbut-2-en-1-yl diphosphate reductase: ispH.
trans,trans-Farnesyl diphosphate => di-trans,poly-cis-Undecaprenyl diphosphate. trans,trans-Farnesyl diphosphate + 8 Isopentenyl diphosphate <=> di-trans,poly-cis-Undecaprenyl diphosphate + 8 Diphosphate (R06447, EC 2.5.1.31). Catalysed by undecaprenyl diphosphate synthase: uppS (HLG70_09975).
trans,trans-Farnesyl diphosphate => all-trans-Octaprenyl diphosphate. trans,trans-Farnesyl diphosphate + 5 Isopentenyl diphosphate <=> all-trans-Octaprenyl diphosphate + 5 Diphosphate (R09248, EC 2.5.1.90). Catalysed by octaprenyl-diphosphate synthase: ispB (HLG70_23590).
S-Farnesyl protein => Protein C-terminal S-farnesyl-L-cysteine. S-Farnesyl protein + H2O <=> Protein C-terminal S-farnesyl-L-cysteine + Peptide (R09845, EC 3.4.24.84). Catalysed by STE24 endopeptidase: HLG70_14230.
